Pyruvate oxidation in Methanomassiliicoccaceae archaeon DOK

Genome GCA_009911715.1 (Thermoplasmatota); 4 of 10 orthologous groups present.

- PorA, Pyruvate:ferredoxin oxidoreductase or related 2-oxoacid:ferredoxin oxidoreductase, alpha subunit (COG0674; EC 1.2.7.1): JS82_01995 (QHK16965.1, 387 aa), JS82_03245 (QHK17180.1, 354 aa)
- PorB, Pyruvate:ferredoxin oxidoreductase or related 2-oxoacid:ferredoxin oxidoreductase, beta subunit (COG1013; EC 1.2.7.1): JS82_02000 (QHK16966.1, 317 aa), JS82_03240 (QHK17179.1, 249 aa)
- PorG, Pyruvate:ferredoxin oxidoreductase or related 2-oxoacid:ferredoxin oxidoreductase, gamma subunit (COG1014; EC 1.2.7.1): JS82_01985 (QHK16963.1, 185 aa), JS82_03235 (QHK17178.1, 177 aa), JS82_04955 (QHK17483.1, 196 aa)
- PorD, Pyruvate:ferredoxin oxidoreductase or related 2-oxoacid:ferredoxin oxidoreductase, delta subunit (COG1144; EC 1.2.7.1): JS82_01990 (QHK16964.1, 91 aa)
Not found in this genome: AcoB (COG0022), AceF (COG0508), AcoA (COG1071), PflD (COG1882), AceE (COG2609), PDC1 (COG3961)
